Angiotensin II receptor type 1 pathway
Organism: Gallus gallus. WikiPathways WP5036.
This pathway was inferred from Homo sapiens pathway WP5036.gpml (WP5036_r139761) with a 90.0% conversion rate.
Classified as: smooth muscle cell; epithelial cell; fibroblast of lung; vascular associated smooth muscle cell; angiotensin II signaling pathway; signaling pathway

Angiotensin II binds its type-1 receptor (AGTR1) triggering distinct pathways in various cell types. Here the pathways in lung fibroblasts, lung vascular smooth muscle cells, and alveolar epithelium are detailed.

Interactions (the order is not curated; it follows the arrows of the diagram):
1. Angiotensin II binds AGTR1
2. AGTR1 leads to Ras
3. Ras leads to RAF1
4. RAF1 is converted to MAP2K6
5. Angiotensin II leads to ACE2
6. ACE2 leads to Ang 1-7
7. Ang 1-7 leads to MAS1
8. AGTR1 leads to JNK (inhibited by MAS1)
9. AGTR1 leads to Protein kinase C family
10. JNK leads to [Apoptosis]
11. [Apoptosis] leads to Fibrosis
12. Protein kinase C family leads to JNK (requires GNB2L1)
13. Protein kinase C family leads to [Apoptosis]
14. MAPK3 is converted to MAPK3 {P} (catalysed by MAP2K6)
15. MAPK3 {P} leads to TGFB1
16. TGFB1 -- TGFB1
17. TGFB1 binds TGFBR1:TGFBR2 complex
18. MAPK3 leads to MAPK3 {P} (catalysed by MAP2K6)
19. SMAD3 leads to (SMAD4, SMAD3 {P})
20. (SMAD4, SMAD3 {P}) leads to NOV (dashed line)
21. (SMAD4, SMAD3 {P}) leads to (JUND, HIF1A)
22. (SMAD4, SMAD3 {P}) leads to SP1
23. (SMAD4, SMAD3 {P}) leads to IL11 (dashed line)
24. NOV leads to (COL1A1, COL1A2) (dashed line)
25. (COL1A1, COL1A2) -- (COL1A1, COL1A2)
26. (COL1A1, COL1A2) stimulates F12
27. (JUND, HIF1A) leads to AGT
28. AGT -- AGT
29. AGT leads to [RAS / NRAS]
30. [RAS / NRAS] leads to Angiotensin II
31. AGTR1 leads to NOX4
32. AGTR1 leads to PDGFD
33. AGTR1 leads to (COL1A1, COL1A2)
34. RAF1 leads to MAP2K6
35. NOX4 is converted to [ROS, NF-kappa-B and inflammatory mediators leading to cytokine storm]
36. SP1 leads to (COL1A1, COL1A2)
37. IL11 -- IL11
38. IL11 binds IL11RA
39. (SMAD4, SMAD3 {P}) leads to NOX4
40. (SMAD4, SMAD3 {P}) leads to Contraction prostaglandins, VEGF, basic-FGF, PDGF-s (dashed line)
41. (SMAD4, SMAD3 {P}) leads to COL1A1
42. NOX4 leads to [ROS, NF-kappa-B and inflammatory mediators leading to cytokine storm]
43. COL1A1 -- COL1A1
44. PTPN11 leads to COL1A1
45. PTPN11 leads to ACTA2
46. Phosphorylated inhibits Inhibits

Also drawn, without a connecting line: Fibrosis

Genes and proteins (27): TGFBR1, NOX4, MAP2K6, MAPK3, MAS1, TGFBR2, GNB2L1, ACE2, RAF1, AGT, SMAD4, PDGFD, IL11RA, ACTA2, SP1, AGTR1, SMAD3, JUND, IL11, NOV, F12, HIF1A, TGFB1, IL6ST, PTPN11, COL1A1, COL1A2

Metabolites: Ang 1-7 (CHEBI:55438), Angiotensin II (CHEBI:58506)

Linked pathways: Interleukin-11 signaling pathway; Apoptosis; Cell cycle; Complement and coagulation cascades; RAS / NRAS; ROS, NF-kappa-B and inflammatory mediators leading to cytokine storm
Diagram labels: Pro-oxidant; Myofibroblast transition; Alveolar epithelial cell; Legend; Gene; Metabolite; Lung vascular smooth muscle cell; Pathway; Lung fibroblast; Complex; Intrinsic coagulation pathway
Literature for components:
- F12: PMID 19372258
References:
- Ng B et al. (2020) Interleukin-11 signaling underlies fibrosis, parenchymal dysfunction, and chronic inflammation of the airway. Exp Mol Med. PMID 33262481
- Zhang K et al. (1996) Cytokines and pulmonary fibrosis. Biol Signals. PMID 8891199
- López-Bergami P et al. (2005) RACK1 mediates activation of JNK by protein kinase C [corrected]. Mol Cell. PMID 16061178
- van der Meijden PE et al. (2009) Dual role of collagen in factor XII-dependent thrombus formation. Blood. PMID 19372258
- Uhal BD et al. (2012) Angiotensin signalling in pulmonary fibrosis. Int J Biochem Cell Biol. PMID 22155301
- Chappell MC (2007) Emerging evidence for a functional angiotensin-converting enzyme 2-angiotensin-(1-7)-MAS receptor axis: more than regulation of blood pressure? Hypertension. PMID 17785634
- Ford CM et al. (1999) Angiotensin II stimulates collagen synthesis in human vascular smooth muscle cells. Involvement of the AT(1) receptor, transforming growth factor-beta, and tyrosine phosphorylation. Arterioscler Thromb Vasc Biol. PMID 10446062